One subsystem of EMBL GEMs Micromonospora krabiensis DSM 45344, a genome-scale metabolic model of Micromonospora krabiensis DSM 45344: 4 reactions and 4 genes.
The model file names no subsystems; reactions are grouped by the subsystem or pathway that their identifiers have in BiGG, VMH, KEGG or MetaCyc, so a group may be only a fragment of its pathway.

- AMP + Inorganic triphosphate <-> ADP + Diphosphate in the cytosol. Adenylate kinase (Inorganic triphosphate) (EC 2.7.4.3), encoded by WP_091594957.1.
- CMP + H+ + H2O -> Ammonium + UMP in the cytosol. CMP deaminase (EC 3.5.4.12), encoded by WP_091598893.1.
- ATP + Ammonium + UTP -> ADP + CTP + 2 H+ + Phosphate in the cytosol. CTP synthase  NH3 (EC 6.3.4.2), encoded by WP_091589590.1.
- H+ + H2O + 5-Methylcytosine <-> Ammonium + Thymine in the cytosol. 5-Methylcytosine aminohydrolase (EC 3.5.4.1), encoded by WP_091599233.1.

Subsystem: Nucleotide Metabolism